Serine biosynthesis in Nitrosospira multiformis ATCC 25196

Genome GCF_000196355.1 (Betaproteobacteria); 4 of 4 orthologous groups present.

- SerA, Phosphoglycerate dehydrogenase (COG0111; EC 1.1.1.95): NMUL_RS02245 (WP_011379790.1, 315 aa), NMUL_RS11425 (WP_011381490.1, 399 aa)
- SerC, Phosphoserine aminotransferase (COG1932; EC 2.6.1.52): NMUL_RS11420 (WP_011381489.1, 362 aa)
- SerB, Phosphoserine phosphatase (COG0560; EC 3.1.3.3): NMUL_RS03360 (WP_011379993.1, 276 aa), NMUL_RS13625 (WP_011381899.1, 220 aa)
- GlyA, Glycine/serine hydroxymethyltransferase (COG0112; EC 2.1.2.1): NMUL_RS00020 (WP_011379368.1, 416 aa)
